Organism: Zea mays
Source: MapMan bin assignment (MapMan store resource 537)

Factor (4):
LOC100194026, LOC100273405, LOC100283194, LOC100284040

Factor (3):
- LOC100192861 (uncharacterized LOC100192861)
- LOC100194093 (Elongation factor Ts, mitochondrial)
- Zm00001d004723

Factor (3):
LOC100381906, LOC103641883, LOC103646146

Factor (2):
- LOC100282703 (elongation factor P)
- LOC100285955 (uncharacterized LOC100285955)

MapMan bin: Protein biosynthesis > organelle machinery > translation elongation
Identifier: 17.6.4
Parent bin: Protein biosynthesis > organelle machinery
Child terms with annotated genes: Protein biosynthesis > organelle machinery > translation elongation > elongation factor (EF-Tu) (4); Protein biosynthesis > organelle machinery > translation elongation > elongation factor (EF-Ts) (3); Protein biosynthesis > organelle machinery > translation elongation > elongation factor (EF-G) (3); Protein biosynthesis > organelle machinery > translation elongation > elongation factor (EF-P) (2)
